# Nucleotide metabolism > deoxynucleotides > salvage pathway > nucleoside diphosphate kinase

Organism: Lolium perenne
Source: MapMan bin assignment (PLAZA 5.0)

Genes assigned to this bin (3):
- V3.Lp_chr5_0G4546
- V3.Lp_chr1_0G19908
- V3.Lp_chr2_0G8386

Identifier: 6.3.2.4
Parent bin: Nucleotide metabolism > deoxynucleotides > salvage pathway
